# Phenylalanine, tyrosine and tryptophan biosynthesis - Lysobacter arenosi
KEGG pathway lare00400
Organism: Lysobacter arenosi (Prokaryotes > Bacteria > other Gammaproteobacteria > Lysobacter)
Projected from a reference pathway through KEGG orthologs, so not all of it need apply to this organism.
Only part of this genome's gene assignments is listed here.
Class: Metabolism > Amino acid metabolism

[Tryptophan biosynthesis, chorismate => tryptophan (module M00023, complete in this genome)]
1) Chorismate => Anthranilate. Chorismate + Ammonia <=> Anthranilate + Pyruvate + H2O (R00985, EC 4.1.3.27). Catalysed by anthranilate synthase component I: HIV01_010555; anthranilate synthase component II: HIV01_010505. Alternatively: Chorismate + L-Glutamine <=> Anthranilate + Pyruvate + L-Glutamate (R00986, EC 4.1.3.27). Catalysed by anthranilate synthase component I: HIV01_010555; anthranilate synthase component II: HIV01_010505.
2) Anthranilate <=> N-(5-Phospho-D-ribosyl)anthranilate. N-(5-Phospho-D-ribosyl)anthranilate + Diphosphate <=> Anthranilate + 5-Phospho-alpha-D-ribose 1-diphosphate (R01073, EC 2.4.2.18). Catalysed by anthranilate phosphoribosyltransferase: trpD (HIV01_010500).
3) N-(5-Phospho-D-ribosyl)anthranilate <=> 1-(2-Carboxyphenylamino)-1-deoxy-D-ribulose 5-phosphate (R03509, EC 5.3.1.24). Catalysed by phosphoribosylanthranilate isomerase: HIV01_003110.
4) 1-(2-Carboxyphenylamino)-1-deoxy-D-ribulose 5-phosphate <=> Indoleglycerol phosphate. 1-(2-Carboxyphenylamino)-1-deoxy-D-ribulose 5-phosphate <=> Indoleglycerol phosphate + CO2 + H2O (R03508, EC 4.1.1.48). Catalysed by indole-3-glycerol phosphate synthase: trpC (HIV01_010490).
5) Indoleglycerol phosphate <=> L-Tryptophan. L-Serine + Indoleglycerol phosphate <=> L-Tryptophan + D-Glyceraldehyde 3-phosphate + H2O (R02722, EC 4.2.1.20). Catalysed by tryptophan synthase alpha chain: trpA (HIV01_003125); tryptophan synthase beta chain: trpB (HIV01_003120).

[Shikimate pathway, phosphoenolpyruvate + erythrose-4P => chorismate (module M00022, partly present)]
1) Phosphoenolpyruvate + D-Erythrose 4-phosphate => 2-Dehydro-3-deoxy-D-arabino-heptonate 7-phosphate. Phosphoenolpyruvate + D-Erythrose 4-phosphate + H2O <=> 2-Dehydro-3-deoxy-D-arabino-heptonate 7-phosphate + Orthophosphate (R01826, EC 2.5.1.54). Catalysed by 3-deoxy-7-phosphoheptulonate synthase: HIV01_008655.
2) 2-Dehydro-3-deoxy-D-arabino-heptonate 7-phosphate => 3-Dehydroquinate. 2-Dehydro-3-deoxy-D-arabino-heptonate 7-phosphate <=> 3-Dehydroquinate + Orthophosphate (R03083, EC 4.2.3.4). Catalysed by 3-dehydroquinate synthase: HIV01_000075.
3) 3-Dehydroquinate <=> 3-Dehydroshikimate. Reaction R03084.
4) 3-Dehydroshikimate <=> Shikimate. Shikimate + NADP+ <=> 3-Dehydroshikimate + NADPH + H+ (R02413, EC 1.1.1.25). Catalysed by shikimate dehydrogenase: aroE (HIV01_012940).
5) Shikimate => Shikimate 3-phosphate. ATP + Shikimate <=> ADP + Shikimate 3-phosphate (R02412, EC 2.7.1.71). Catalysed by shikimate kinase: HIV01_000080.
6) Shikimate 3-phosphate <=> 5-O-(1-Carboxyvinyl)-3-phosphoshikimate. Reaction R03460.
7) 5-O-(1-Carboxyvinyl)-3-phosphoshikimate => Chorismate. 5-O-(1-Carboxyvinyl)-3-phosphoshikimate <=> Chorismate + Orthophosphate (R01714, EC 4.2.3.5). Catalysed by chorismate synthase: aroC (HIV01_003085).

[Further reactions]
- Chorismate <=> Prephenate (R01715, EC 5.4.99.5). Catalysed by chorismate mutase / prephenate dehydratase: pheA (HIV01_005855).
- Prephenate => Phenylpyruvate. Prephenate <=> Phenylpyruvate + H2O + CO2 (R01373, EC 4.2.1.51). Catalysed by chorismate mutase / prephenate dehydratase: pheA.
- Phenylpyruvate <=> L-Phenylalanine. L-Phenylalanine + 2-Oxoglutarate <=> Phenylpyruvate + L-Glutamate (R00694, EC 2.6.1.1, 2.6.1.9). Catalysed by aspartate aminotransferase: HIV01_008630; histidinol-phosphate aminotransferase: HIV01_002575, HIV01_005850.
- 3-(4-Hydroxyphenyl)pyruvate <=> L-Tyrosine. L-Tyrosine + 2-Oxoglutarate <=> 3-(4-Hydroxyphenyl)pyruvate + L-Glutamate (R00734, EC 2.6.1.1, 2.6.1.9). Catalysed by aspartate aminotransferase: HIV01_008630; histidinol-phosphate aminotransferase: HIV01_002575, HIV01_005850.
- L-Arogenate => L-Phenylalanine. L-Arogenate <=> L-Phenylalanine + H2O + CO2 (R00691, EC 4.2.1.51). Catalysed by chorismate mutase / prephenate dehydratase: pheA.
- Chorismate => 3-Hydroxybenzoate. Chorismate <=> 3-Hydroxybenzoate + Pyruvate (R10597, EC 4.1.3.45). Catalysed by chorismate lyase / 3-hydroxybenzoate synthase: HIV01_012885.
- Indoleglycerol phosphate <=> Indole. Indoleglycerol phosphate <=> Indole + D-Glyceraldehyde 3-phosphate (R02340, EC 4.2.1.20). Catalysed by tryptophan synthase alpha chain: trpA; tryptophan synthase beta chain: trpB.
- Indole => L-Tryptophan. L-Serine + Indole <=> L-Tryptophan + H2O (R00674, EC 4.2.1.20). Catalysed by tryptophan synthase alpha chain: trpA; tryptophan synthase beta chain: trpB.

[Modules complete in this genome]
- Tryptophan biosynthesis, chorismate => tryptophan (M00023)
